Protoporphyrin-IX biosynthesis in Platysternon megacephalum

Class: Porphyrin-containing compound metabolism. Proteins placed by automatic annotation (unreviewed entries).

Sub-pathway: 5-aminolevulinate from glycine
Step 1 of 1: 5-aminolevulinate synthase (EC 2.3.1.37). Genes: DR999_PMT17256 (A0A4D9DV23)
  succinyl-CoA + glycine + H(+) = 5-aminolevulinate + CO2 + CoA [RHEA:12921]

Sub-pathway: coproporphyrinogen-III from 5-aminolevulinate
Step 1 of 4: porphobilinogen synthase (EC 4.2.1.24). Genes: DR999_PMT23229 (A0A4D9DCH8), DR999_PMT17069 (A0A4D9E145)
  2 5-aminolevulinate = porphobilinogen + 2 H2O + H(+) [RHEA:24064]
Step 2 of 4: hydroxymethylbilane synthase (EC 2.5.1.61). Genes: DR999_PMT20446 (A0A4D9DMZ1)
  4 porphobilinogen + H2O = hydroxymethylbilane + 4 NH4(+) [RHEA:13185]
Step 3 of 4: uroporphyrinogen-III synthase (EC 4.2.1.75). Genes: DR999_PMT09263 (A0A4D9EPJ7)
  hydroxymethylbilane = uroporphyrinogen III + H2O [RHEA:18965]
Step 4 of 4: uroporphyrinogen decarboxylase (EC 4.1.1.37). Genes: DR999_PMT23888 (A0A4D9DIP8), DR999_PMT16049 (A0A4D9DV17)
  uroporphyrinogen III + 4 H(+) = coproporphyrinogen III + 4 CO2 [RHEA:19865]
  uroporphyrinogen I + 4 H(+) = coproporphyrinogen I + 4 CO2 [RHEA:31239]

Sub-pathway: protoporphyrinogen-IX from coproporphyrinogen-III (O2 route)
Step 1 of 1: coproporphyrinogen oxidase (EC 1.3.3.3). Genes: DR999_PMT12061 (A0A4D9E3C5)
  coproporphyrinogen III + O2 + 2 H(+) = protoporphyrinogen IX + 2 CO2 + 2 H2O [RHEA:18257]

Sub-pathway: protoporphyrin-IX from protoporphyrinogen-IX
Step 1 of 1: protoporphyrinogen oxidase (EC 1.3.3.4). Genes: DR999_PMT23033 (A0A4D9DD05), DR999_PMT19701 (A0A4D9DPS1)
  protoporphyrinogen IX + 3 O2 = protoporphyrin IX + 3 H2O2 [RHEA:25576]
